A KEGG organism pathway
Organism: Shewanella amazonensis (Prokaryotes > Bacteria > other Gammaproteobacteria > Shewanella)
Projected from a reference pathway through KEGG orthologs, so not all of it need apply to this organism.

Reactions
* Trinitrotoluene => 4-Hydroxylamino-2,6-dinitrotoluene. Trinitrotoluene + 2 NADPH + 2 H+ <=> 4-Hydroxylamino-2,6-dinitrotoluene + 2 NADP+ + H2O (R08014, EC 1.-.-.-). Catalysed by nitroreductase / dihydropteridine reductase: Sama_2932; N-ethylmaleimide reductase: Sama_2407.
* Trinitrotoluene => 4-Hydroxylamino-2,6-dinitrotoluene. Trinitrotoluene + 2 NADH + 2 H+ <=> 4-Hydroxylamino-2,6-dinitrotoluene + 2 NAD+ + H2O (R08017, EC 1.-.-.-). Catalysed by nitroreductase / dihydropteridine reductase: Sama_2932; N-ethylmaleimide reductase: Sama_2407.
* Trinitrotoluene => 2-Hydroxylamino-4,6-dinitrotoluene. Trinitrotoluene + 2 NADH + 2 H+ <=> 2-Hydroxylamino-4,6-dinitrotoluene + 2 NAD+ + H2O (R08042, EC 1.-.-.-). Catalysed by nitroreductase / dihydropteridine reductase: Sama_2932; N-ethylmaleimide reductase: Sama_2407.

This pathway is Nitrotoluene degradation - Shewanella amazonensis.
KEGG pathway saz00633
Class: Metabolism > Xenobiotics biodegradation and metabolism
